7,8-dihydroneopterin triphosphate biosynthesis in Brevibacterium rongguiense

Class: Cofactor biosynthesis. Proteins placed by automatic annotation (unreviewed entries).

Sub-pathway: 7,8-dihydroneopterin triphosphate from GTP
Step 1 of 1: GTP cyclohydrolase I (EC 3.5.4.16). Genes: folE (GSY69_13055, A0A6N9H9U2)
  GTP + H2O = 7,8-dihydroneopterin 3'-triphosphate + formate + H(+) [RHEA:17473]
